A KEGG organism pathway
Organism: Thermococcus gammatolerans (Prokaryotes > Archaea > Methanobacteriota > Thermococcus)
Derived from the reference map by orthology, which does not show that the pathway is active here.

[Reactions]
* L-Aspartate => 4-Phospho-L-aspartate. ATP + L-Aspartate <=> ADP + 4-Phospho-L-aspartate (R00480, EC 2.7.2.4). Catalysed by aspartate kinase: lysC (TGAM_1807).

[Other genes on the map]
* asd (TGAM_1810): aspartate-semialdehyde dehydrogenase [K00133; EC 1.2.1.11]

Name of this pathway: Monobactam biosynthesis - Thermococcus gammatolerans
KEGG pathway tga00261
Class: Metabolism > Biosynthesis of other secondary metabolites
